MapMan bin: Coenzyme metabolism > coenzyme A biosynthesis > dephospho-coenzyme A kinase
Species: Vanilla planifolia
Database: MapMan bin assignment (PLAZA 5.0)
Identifier: 7.4.6
Parent bin: Coenzyme metabolism > coenzyme A biosynthesis

Genes assigned to this bin (1):
- HPP92_010697
